# Secondary metabolism > phenolics > flavonoid biosynthesis > flavones

Organism: Cardamine hirsuta
Source: MapMan bin assignment (PLAZA 5.0)

Secondary metabolism > phenolics > flavonoid biosynthesis > flavones > type-I flavone synthase (1):
- CARHR188900

Identifier: 9.2.2.4
Parent bin: Secondary metabolism > phenolics > flavonoid biosynthesis
Child terms with annotated genes: Secondary metabolism > phenolics > flavonoid biosynthesis > flavones > type-I flavone synthase (1)
